Minicystis-rosea (paromita98/RECONSTRUCTION-OF-GENOME-SCALE-METABOLIC-MODEL), a genome-scale metabolic model of Minicystis rosea: subsystems with one or two reactions (part 1 of 4)

pyruvate fermentation to acetoin III
1. pyruvate:thiamin diphosphate acetaldehydetransferase (decarboxylating), EC 2.2.1.6, 4.1.3.18
   Pyruvate + H+ + TPP → CO2 + 2-Hydroxyethyl-ThPP  (cytosol)
   Genes: NZ_CP016211_1_260773_261744 and (NZ_CP016211_1_3963416_3965014 or NZ_CP016211_1_9022750_9021158)

acetaldehyde biosynthesis II
1. pyruvate:thiamin diphosphate acetaldehydetransferase (decarboxylating), EC 2.2.1.6, 4.1.3.18
   Pyruvate + H+ + TPP → CO2 + 2-Hydroxyethyl-ThPP  (cytosol)
   Genes: NZ_CP016211_1_260773_261744 and (NZ_CP016211_1_3963416_3965014 or NZ_CP016211_1_9022750_9021158)

alkylnitronates degradation
1. 2-Nitropropane:oxygen 2-oxidoreductase, EC 1.13.12.16, 1.13.11.32
   O2 + 2 2-Nitropropane → 2 H+ + 2 Nitrite + 2 Acetone  (cytosol)
   Genes: NZ_CP016211_1_13114309_13115859

thiosulfate oxidation I (to tetrathionate)
1. Thiosulfate:ferricytochrome-c oxidoreductase, EC 1.8.2.2
   2 Cytochrome c3+ + 2 H2S2O3 → 2 H+ + 2 Cytochrome c2+ + Tetrathionate  (cytosol)
2. hydrogen-sulfide:NADP+ oxidoreductase, EC 1.8.1.2
   3 H+ + 3 NADPH + Sulfite → 3 H2O + 3 NADP + H2S  (cytosol)

actinomycin D biosynthesis
1. 2-aminophenol:oxygen oxidoreductase (dimerizing), EC 1.10.3.4
   3 O2 + 4 o-Aminophenol → 6 H2O + 2 Isophenoxazine  (cytosol)
   Genes: NZ_CP016211_1_9145031_9146728
2. 2-aminophenol:oxygen oxidoreductase, EC 1.10.3.4
   O2 + 2 o-Aminophenol → 2 H2O + 2 1,2-Benzoquinone monoimine  (cytosol)
   Genes: NZ_CP016211_1_9145031_9146728

BACTERIOFERRITIN-PWY
1. Fe(II):oxygen oxidoreductase, EC 1.16.3.1
   4 H+ + O2 + 4 Fe2+ → 2 H2O + 4 fe3  (cytosol)

arsenite oxidation I (respiratory)
1. Ferrocytochrome-c:oxygen oxidoreductase, EC 1.9.3.1
   4 H+ + O2 + 4 Cytochrome c2+ → 2 H2O + 4 Cytochrome c3+  (cytosol)
   Genes: NZ_CP016211_1_1353825_1352341 or NZ_CP016211_1_5799808_5798279

arsenite to oxygen electron transfer (via azurin)
1. Ferrocytochrome-c:oxygen oxidoreductase, EC 1.9.3.1
   4 H+ + O2 + 4 Cytochrome c2+ → 2 H2O + 4 Cytochrome c3+  (cytosol)
   Genes: NZ_CP016211_1_1353825_1352341 or NZ_CP016211_1_5799808_5798279

NADPH to cytochrome c oxidase via plastocyanin
1. Ferrocytochrome-c:oxygen oxidoreductase, EC 1.9.3.1
   4 H+ + O2 + 4 Cytochrome c2+ → 2 H2O + 4 Cytochrome c3+  (cytosol)
   Genes: NZ_CP016211_1_1353825_1352341 or NZ_CP016211_1_5799808_5798279
2. Ferredoxin:NADP+ oxidoreductase, EC 1.18.1.2, 1.6.7.1
   H+ + NADP + 2 Reducedferredoxin → NADPH + 2 Oxidizedferredoxin  (cytosol)
   Genes: NZ_CP016211_1_11883876_11883145

dipyrromethane cofactor biosynthesis
1. porphobilinogen:(4-[2-carboxyethyl]-3-[carboxymethyl]pyrrol-2-yl)methyltransferase (hydrolysing), EC 2.5.1.61, 4.3.1.8
   H2O + 4 Porphobilinogen → 4 NH3 + Hydroxymethylbilane  (cytosol)
   Genes: NZ_CP016211_1_12234266_12233370

PWY2B4Q-9
1. ATP phosphohydrolase (protein-secreting), EC 7.1.2.2, 3.6.3.14
   H2O + ATP → H+ + ADP + Phosphate  (cytosol)
   Genes: NZ_CP016211_1_11247843_11249516 or NZ_CP016211_1_10067800_10068834 or NZ_CP016211_1_12942304_12941300 or NZ_CP016211_1_139702_138959 or NZ_CP016211_1_3291309_3293051 or NZ_CP016211_1_5379507_5378080 or NZ_CP016211_1_9443324_9441858

arsenate detoxification III (mycothiol)
1. ATP phosphohydrolase (protein-secreting), EC 7.1.2.2, 3.6.3.14
   H2O + ATP → H+ + ADP + Phosphate  (cytosol)
   Genes: NZ_CP016211_1_11247843_11249516 or NZ_CP016211_1_10067800_10068834 or NZ_CP016211_1_12942304_12941300 or NZ_CP016211_1_139702_138959 or NZ_CP016211_1_3291309_3293051 or NZ_CP016211_1_5379507_5378080 or NZ_CP016211_1_9443324_9441858
2. ATP phosphohydrolase (ferric-ion-transporting), EC 3.6.3.30, 7.2.2.e
   H2O [cytosol] + ATP [cytosol] + fe3 [extracellular space] → H+ [cytosol] + fe3 [cytosol] + ADP [cytosol] + Phosphate [cytosol]
   Genes: NZ_CP016211_1_10597470_10595557 or NZ_CP016211_1_12141069_12140023 or NZ_CP016211_1_5196099_5195023 or NZ_CP016211_1_5372535_5370307 or NZ_CP016211_1_5605187_5603820 or NZ_CP016211_1_6748159_6746456 or NZ_CP016211_1_6993027_6994082 or NZ_CP016211_1_7375705_7374044 or NZ_CP016211_1_9787850_9788860

oleandomycin activation/inactivation
1. ATP phosphohydrolase (protein-secreting), EC 7.1.2.2, 3.6.3.14
   H2O + ATP → H+ + ADP + Phosphate  (cytosol)
   Genes: NZ_CP016211_1_11247843_11249516 or NZ_CP016211_1_10067800_10068834 or NZ_CP016211_1_12942304_12941300 or NZ_CP016211_1_139702_138959 or NZ_CP016211_1_3291309_3293051 or NZ_CP016211_1_5379507_5378080 or NZ_CP016211_1_9443324_9441858
2. xenobiotic-transporting ATPase, EC 7.6.2.2, 3.6.3.44
   H2O [cytosol] + ATP [cytosol] + Puromycin [cytosol] → H+ [cytosol] + ADP [cytosol] + Phosphate [cytosol] + Puromycin [extracellular space]
   Genes: NZ_CP016211_1_3291309_3293051 or NZ_CP016211_1_5379507_5378080 or NZ_CP016211_1_9443324_9441858

arsenate detoxification II
1. ATP phosphohydrolase (protein-secreting), EC 7.1.2.2, 3.6.3.14
   H2O + ATP → H+ + ADP + Phosphate  (cytosol)
   Genes: NZ_CP016211_1_11247843_11249516 or NZ_CP016211_1_10067800_10068834 or NZ_CP016211_1_12942304_12941300 or NZ_CP016211_1_139702_138959 or NZ_CP016211_1_3291309_3293051 or NZ_CP016211_1_5379507_5378080 or NZ_CP016211_1_9443324_9441858
2. ATP phosphohydrolase (ferric-ion-transporting), EC 3.6.3.30, 7.2.2.e
   H2O [cytosol] + ATP [cytosol] + fe3 [extracellular space] → H+ [cytosol] + fe3 [cytosol] + ADP [cytosol] + Phosphate [cytosol]
   Genes: NZ_CP016211_1_10597470_10595557 or NZ_CP016211_1_12141069_12140023 or NZ_CP016211_1_5196099_5195023 or NZ_CP016211_1_5372535_5370307 or NZ_CP016211_1_5605187_5603820 or NZ_CP016211_1_6748159_6746456 or NZ_CP016211_1_6993027_6994082 or NZ_CP016211_1_7375705_7374044 or NZ_CP016211_1_9787850_9788860

roxarsone degradation I
1. ATP phosphohydrolase (protein-secreting), EC 7.1.2.2, 3.6.3.14
   H2O + ATP → H+ + ADP + Phosphate  (cytosol)
   Genes: NZ_CP016211_1_11247843_11249516 or NZ_CP016211_1_10067800_10068834 or NZ_CP016211_1_12942304_12941300 or NZ_CP016211_1_139702_138959 or NZ_CP016211_1_3291309_3293051 or NZ_CP016211_1_5379507_5378080 or NZ_CP016211_1_9443324_9441858
2. ATP phosphohydrolase (ferric-ion-transporting), EC 3.6.3.30, 7.2.2.e
   H2O [cytosol] + ATP [cytosol] + fe3 [extracellular space] → H+ [cytosol] + fe3 [cytosol] + ADP [cytosol] + Phosphate [cytosol]
   Genes: NZ_CP016211_1_10597470_10595557 or NZ_CP016211_1_12141069_12140023 or NZ_CP016211_1_5196099_5195023 or NZ_CP016211_1_5372535_5370307 or NZ_CP016211_1_5605187_5603820 or NZ_CP016211_1_6748159_6746456 or NZ_CP016211_1_6993027_6994082 or NZ_CP016211_1_7375705_7374044 or NZ_CP016211_1_9787850_9788860

PWY-8421
1. ATP phosphohydrolase (protein-secreting), EC 7.1.2.2, 3.6.3.14
   H2O + ATP → H+ + ADP + Phosphate  (cytosol)
   Genes: NZ_CP016211_1_11247843_11249516 or NZ_CP016211_1_10067800_10068834 or NZ_CP016211_1_12942304_12941300 or NZ_CP016211_1_139702_138959 or NZ_CP016211_1_3291309_3293051 or NZ_CP016211_1_5379507_5378080 or NZ_CP016211_1_9443324_9441858

PWY-8422
1. ATP phosphohydrolase (protein-secreting), EC 7.1.2.2, 3.6.3.14
   H2O + ATP → H+ + ADP + Phosphate  (cytosol)
   Genes: NZ_CP016211_1_11247843_11249516 or NZ_CP016211_1_10067800_10068834 or NZ_CP016211_1_12942304_12941300 or NZ_CP016211_1_139702_138959 or NZ_CP016211_1_3291309_3293051 or NZ_CP016211_1_5379507_5378080 or NZ_CP016211_1_9443324_9441858

PWY-8423
1. ATP phosphohydrolase (protein-secreting), EC 7.1.2.2, 3.6.3.14
   H2O + ATP → H+ + ADP + Phosphate  (cytosol)
   Genes: NZ_CP016211_1_11247843_11249516 or NZ_CP016211_1_10067800_10068834 or NZ_CP016211_1_12942304_12941300 or NZ_CP016211_1_139702_138959 or NZ_CP016211_1_3291309_3293051 or NZ_CP016211_1_5379507_5378080 or NZ_CP016211_1_9443324_9441858

PI-ABC-TRANS
1. ATP phosphohydrolase (protein-secreting), EC 7.1.2.2, 3.6.3.14
   H2O + ATP → H+ + ADP + Phosphate  (cytosol)
   Genes: NZ_CP016211_1_11247843_11249516 or NZ_CP016211_1_10067800_10068834 or NZ_CP016211_1_12942304_12941300 or NZ_CP016211_1_139702_138959 or NZ_CP016211_1_3291309_3293051 or NZ_CP016211_1_5379507_5378080 or NZ_CP016211_1_9443324_9441858
2. phosphate-transporting ATPase, EC 3.6.3.27, 3.A.1.7.-, 7.3.2.1
   H2O [cytosol] + ATP [cytosol] + Phosphate [extracellular space] → H+ [cytosol] + ADP [cytosol] + 2 Phosphate [cytosol]
   Genes: NZ_CP016211_1_139702_138959 or NZ_CP016211_1_8635201_8636202 or NZ_CP016211_1_9787853_9788899

NA-F0F1ATPSYN
1. ATP phosphohydrolase (protein-secreting), EC 7.1.2.2, 3.6.3.14
   H2O + ATP → H+ + ADP + Phosphate  (cytosol)
   Genes: NZ_CP016211_1_11247843_11249516 or NZ_CP016211_1_10067800_10068834 or NZ_CP016211_1_12942304_12941300 or NZ_CP016211_1_139702_138959 or NZ_CP016211_1_3291309_3293051 or NZ_CP016211_1_5379507_5378080 or NZ_CP016211_1_9443324_9441858
2. Na+ F1FO ATP synthase, EC 7.2.2.1, 3.6.3.15
   H+ [cytosol] + ADP [cytosol] + Phosphate [cytosol] + 4 Na+ [extracellular space] → H2O [cytosol] + ATP [cytosol] + 4 Na+ [cytosol]
   Genes: NZ_CP016211_1_11247843_11249516 and NZ_CP016211_1_634179_632767

iron reduction and absorption
1. Fe2+:NAD+ oxidoreductase, EC 1.16.1.7
   2 fe3 + NADH → H+ + 2 Fe2+ + NAD  (cytosol)

L-glutamate biosynthesis IV
1. L-glutamate:NAD+ oxidoreductase (transaminating), EC 1.4.1.14
   NAD + 2 L-Glutamate ⇌ H+ + NADH + 2-Oxoglutarate + L-Glutamine  (cytosol)
   Genes: (NZ_CP016211_1_13153802_13152369 or NZ_CP016211_1_15296267_15294981) and NZ_CP016211_1_13158404_13154046

glutathione-peroxide redox reactions
1. glutathione:NAD+ oxidoreductase, EC 1.8.1.7, 1.6.4.2
   NAD + 2 GSH ⇌ H+ + NADH + Oxidized glutathione  (cytosol)
   Genes: NZ_CP016211_1_664887_666254
2. glutathione:NADP+ oxidoreductase, EC 1.8.1.7, 1.6.4.2
   2 GSH + NADP ⇌ H+ + Oxidized glutathione + NADPH  (cytosol)
   Genes: NZ_CP016211_1_664887_666254

L-glutamine degradation II
1. L-Glutamate:NADP+ oxidoreductase (transaminating), EC 1.4.1.13, 2.6.1.53
   H+ + 2-Oxoglutarate + L-Glutamine + NADPH → 2 L-Glutamate + NADP  (cytosol)
   Genes: NZ_CP016211_1_13153802_13152369 and NZ_CP016211_1_13158404_13154046

urea degradation II
1. Urea amidohydrolase, EC 3.5.1.5
   2 H+ + H2O + Urea → CO2 + 2 NH3  (cytosol)
   Genes: NZ_CP016211_1_4362597_4363247 or NZ_CP016211_1_4363376_4365088

cyanate degradation
1. carbonate hydro-lyase (carbon-dioxide-forming), EC 4.2.1.1
   H+ + H2CO3 ⇌ CO2 + H2O  (cytosol)
   Genes: (NZ_CP016211_1_11260845_11261948 or NZ_CP016211_1_11920828_11922000) and NZ_CP016211_1_5600008_5598728

CO2 fixation into oxaloacetate (anaplerotic)
1. carbonate hydro-lyase (carbon-dioxide-forming), EC 4.2.1.1
   H+ + H2CO3 ⇌ CO2 + H2O  (cytosol)
   Genes: (NZ_CP016211_1_11260845_11261948 or NZ_CP016211_1_11920828_11922000) and NZ_CP016211_1_5600008_5598728
2. phosphate:oxaloacetate carboxy-lyase (adding phosphate;phosphoenolpyruvate-forming), EC 4.1.1.31
   CO2 + H2O + Phosphoenolpyruvate → H+ + Phosphate + Oxaloacetate  (cytosol)
   Genes: NZ_CP016211_1_6325109_6322344

NAD biosynthesis III (from nicotinamide)
1. ATP:nicotinamide-nucleotide adenylyltransferase, EC 2.7.7.18
   ATP + Nicotinamide ribonucleotide ⇌ NAD + PPi  (cytosol)
2. ATP:nicotinamide-nucleotide adenylyltransferase, EC 2.7.7.18
   ATP + Nicotinate ribonucleotide ⇌ PPi + Deamido-NAD  (cytosol)

guadinomine B biosynthesis
1. Carbon-dioxide:ammonia ligase (ADP-forming,carbamate-phosphorylating), EC 6.3.4.16, 2.7.2.5
   CO2 + H2O + NH3 + 2 ATP → 3 H+ + 2 ADP + Phosphate + Carbamoylphosphate  (cytosol)
   Genes: NZ_CP016211_1_13049392_13052574

flavin biosynthesis IV (mammalian)
1. ATP:riboflavin 5'-phosphotransferase, EC 2.7.1.26
   Riboflavin + ATP → H+ + ADP + FMN  (cytosol)
2. ATP:FMN adenylyltransferase, EC 2.7.7.2
   ATP + FMN ⇌ PPi + FAD  (cytosol)

ethylene biosynthesis I (plants)
1. ATP:L-methionine S-adenosyltransferase, EC 2.5.1.6, 2.4.2.13
   H2O + ATP + L-Methionine → H+ + Phosphate + PPi + S-Adenosyl-L-methionine  (cytosol)
   Genes: NZ_CP016211_1_12247096_12248247
2. ATP:L-selenomethione S-adenosyltransferase, EC 2.5.1.6, 2.4.2.13
   H2O + ATP + Selenomethionine → H+ + Phosphate + PPi + Se-Adenosylselenomethionine  (cytosol)
   Genes: NZ_CP016211_1_12247096_12248247

L-methionine degradation I (to L-homocysteine)
1. ATP:L-methionine S-adenosyltransferase, EC 2.5.1.6, 2.4.2.13
   H2O + ATP + L-Methionine → H+ + Phosphate + PPi + S-Adenosyl-L-methionine  (cytosol)
   Genes: NZ_CP016211_1_12247096_12248247
2. ATP:L-selenomethione S-adenosyltransferase, EC 2.5.1.6, 2.4.2.13
   H2O + ATP + Selenomethionine → H+ + Phosphate + PPi + Se-Adenosylselenomethionine  (cytosol)
   Genes: NZ_CP016211_1_12247096_12248247

2'-deoxymugineic acid phytosiderophore biosynthesis
1. ATP:L-methionine S-adenosyltransferase, EC 2.5.1.6, 2.4.2.13
   H2O + ATP + L-Methionine → H+ + Phosphate + PPi + S-Adenosyl-L-methionine  (cytosol)
   Genes: NZ_CP016211_1_12247096_12248247
2. ATP:L-selenomethione S-adenosyltransferase, EC 2.5.1.6, 2.4.2.13
   H2O + ATP + Selenomethionine → H+ + Phosphate + PPi + Se-Adenosylselenomethionine  (cytosol)
   Genes: NZ_CP016211_1_12247096_12248247

S-adenosyl-L-methionine biosynthesis
1. ATP:L-methionine S-adenosyltransferase, EC 2.5.1.6, 2.4.2.13
   H2O + ATP + L-Methionine → H+ + Phosphate + PPi + S-Adenosyl-L-methionine  (cytosol)
   Genes: NZ_CP016211_1_12247096_12248247
2. ATP:L-selenomethione S-adenosyltransferase, EC 2.5.1.6, 2.4.2.13
   H2O + ATP + Selenomethionine → H+ + Phosphate + PPi + Se-Adenosylselenomethionine  (cytosol)
   Genes: NZ_CP016211_1_12247096_12248247

spermine biosynthesis
1. S-adenosyl-L-methionine carboxy-lyase [(5-deoxy-5-adenosyl)(3-aminopropyl)methylsulfonium-forming], EC 4.1.1.50
   H+ + S-Adenosyl-L-methionine → CO2 + S-Adenosylmethioninamine  (cytosol)
2. S-adenosylmethioninamine:spermidine 3-aminopropyltransferase, EC 2.5.1.16
   S-Adenosylmethioninamine + Spermidine ⇌ H+ + 5-Methylthioadenosine + Spermine  (cytosol)

aminopropylcadaverine biosynthesis
1. S-adenosyl-L-methionine carboxy-lyase [(5-deoxy-5-adenosyl)(3-aminopropyl)methylsulfonium-forming], EC 4.1.1.50
   H+ + S-Adenosyl-L-methionine → CO2 + S-Adenosylmethioninamine  (cytosol)

spermidine biosynthesis III
1. S-adenosyl-L-methionine carboxy-lyase [(5-deoxy-5-adenosyl)(3-aminopropyl)methylsulfonium-forming], EC 4.1.1.50
   H+ + S-Adenosyl-L-methionine → CO2 + S-Adenosylmethioninamine  (cytosol)
2. L-arginine carboxy-lyase (agmatine-forming), EC 4.1.1.19
   H+ + L-Arginine → CO2 + Agmatine  (cytosol)
   Genes: NZ_CP016211_1_184068_185981

adenosine nucleotides degradation III
1. AMP phosphoribohydrolase, EC 3.2.2.4
   H2O + AMP → ribose-5-phosphate + Adenine  (cytosol)
2. AMP phosphoribohydrolase, EC 3.2.2.4
   H2O + AMP → Adenine + alpha-D-Ribose 5-phosphate  (cytosol)

L-lactaldehyde degradation (aerobic)
1. Pyruvaldehyde:NAD+ oxidoreductase, EC 1.2.1.22
   H2O + NAD + 2-Oxopropanal → Pyruvate + 2 H+ + NADH  (cytosol)
   Genes: NZ_CP016211_1_13020387_13018873 or NZ_CP016211_1_14442815_14441388 or NZ_CP016211_1_15517313_15515907 or NZ_CP016211_1_2927564_2926212 or NZ_CP016211_1_3995247_3993802 or NZ_CP016211_1_6728941_6727532
2. (S)-lactaldehyde:NAD+ oxidoreductase, EC 1.2.1.21
   H2O + NAD + L-Lactaldehyde → 2 H+ + NADH + L-Lactate  (cytosol)
   Genes: NZ_CP016211_1_13020387_13018873 or NZ_CP016211_1_14442815_14441388 or NZ_CP016211_1_15517313_15515907 or NZ_CP016211_1_2927564_2926212 or NZ_CP016211_1_3995247_3993802 or NZ_CP016211_1_6728941_6727532

methylglyoxal degradation VII
1. Pyruvaldehyde:NAD+ oxidoreductase, EC 1.2.1.22
   H2O + NAD + 2-Oxopropanal → Pyruvate + 2 H+ + NADH  (cytosol)
   Genes: NZ_CP016211_1_13020387_13018873 or NZ_CP016211_1_14442815_14441388 or NZ_CP016211_1_15517313_15515907 or NZ_CP016211_1_2927564_2926212 or NZ_CP016211_1_3995247_3993802 or NZ_CP016211_1_6728941_6727532
2. (R)-Lactaldehyde:NAD+ 2-oxidoreductase, EC 1.2.1.47
   H2O + NAD + D-Lactaldehyde → 2 H+ + NADH + D-Lactate  (cytosol)
   Genes: NZ_CP016211_1_13020387_13018873 or NZ_CP016211_1_14442815_14441388 or NZ_CP016211_1_15517310_15515874 or NZ_CP016211_1_2927564_2926212 or NZ_CP016211_1_3995196_3993784 or NZ_CP016211_1_6107579_6108919 or NZ_CP016211_1_6728941_6727532

L-malate degradation II
1. (S)-malate:NAD+ oxidoreductase (decarboxylating), EC 1.1.1.38
   NAD + L-Malate → CO2 + Pyruvate + NADH  (cytosol)
   Genes: NZ_CP016211_1_1560809_1559178 or NZ_CP016211_1_6827924_6826278
2. oxaloacetate carboxy-lyase (pyruvate-forming), EC 1.1.1.38
   H+ + Oxaloacetate → CO2 + Pyruvate  (cytosol)
   Genes: NZ_CP016211_1_12490814_12491818 or NZ_CP016211_1_1560809_1559178 or NZ_CP016211_1_6827924_6826278

D-malate degradation
1. (R)-Malate:NAD+ oxidoreductase (decarboxylating), EC 1.1.1.83
   NAD + D-Malate → CO2 + Pyruvate + NADH  (cytosol)

gentisate degradation II
1. (R)-Malate:NAD+ oxidoreductase (decarboxylating), EC 1.1.1.83
   NAD + D-Malate → CO2 + Pyruvate + NADH  (cytosol)
2. Gentisate:oxygen 1,2-oxidoreductase (decyclizing), EC 1.13.11.4
   O2 + Gentisate → H+ + Maleylpyruvate  (cytosol)

methylgallate degradation
1. oxaloacetate carboxy-lyase (pyruvate-forming), EC 1.1.1.38
   H+ + Oxaloacetate → CO2 + Pyruvate  (cytosol)
   Genes: NZ_CP016211_1_12490814_12491818 or NZ_CP016211_1_1560809_1559178 or NZ_CP016211_1_6827924_6826278

protocatechuate degradation I (meta-cleavage pathway)
1. oxaloacetate carboxy-lyase (pyruvate-forming), EC 1.1.1.38
   H+ + Oxaloacetate → CO2 + Pyruvate  (cytosol)
   Genes: NZ_CP016211_1_12490814_12491818 or NZ_CP016211_1_1560809_1559178 or NZ_CP016211_1_6827924_6826278
2. 5-carboxymethyl-2-hydroxymuconic-semialdehyde:NAD+ oxidoreductase, EC 1.2.1.60
   H2O + NAD + 5-Carboxymethyl-2-hydroxymuconic semialdehyde ⇌ 2 H+ + NADH + 5-Carboxymethyl-2-hydroxymuconate  (cytosol)
   Genes: NZ_CP016211_1_13020387_13018873 or NZ_CP016211_1_14442824_14441373 or NZ_CP016211_1_15299171_15297720 or NZ_CP016211_1_6728941_6727532

L-threonine degradation I
1. L-serine ammonia-lyase, EC 4.3.1.17, 4.2.1.13
   L-Serine → Pyruvate + NH3  (cytosol)
2. L-threonine ammonia-lyase (2-oxobutanoate-forming), EC 4.3.1.19, 4.2.1.16
   L-Threonine → NH3 + 2-Oxobutyrate  (cytosol)

2-hydroxypenta-2,4-dienoate degradation
1. acetaldehyde:NAD+ oxidoreductase (CoA-acetylating), EC 1.2.1.10
   NAD + CoA + Acetaldehyde ⇌ H+ + NADH + Acetyl-CoA  (cytosol)
   Genes: NZ_CP016211_1_5021312_5022634
2. butanal:NAD+ oxidoreductase (CoA-acylating), EC 1.2.1.10
   NAD + CoA + Butanal ⇌ H+ + NADH + Butyryl-CoA  (cytosol)
   Genes: NZ_CP016211_1_5021312_5022634

L-threonine degradation IV
1. acetaldehyde:NAD+ oxidoreductase (CoA-acetylating), EC 1.2.1.10
   NAD + CoA + Acetaldehyde ⇌ H+ + NADH + Acetyl-CoA  (cytosol)
   Genes: NZ_CP016211_1_5021312_5022634
2. butanal:NAD+ oxidoreductase (CoA-acylating), EC 1.2.1.10
   NAD + CoA + Butanal ⇌ H+ + NADH + Butyryl-CoA  (cytosol)
   Genes: NZ_CP016211_1_5021312_5022634

triethylamine degradation
1. acetaldehyde:NAD+ oxidoreductase (CoA-acetylating), EC 1.2.1.10
   NAD + CoA + Acetaldehyde ⇌ H+ + NADH + Acetyl-CoA  (cytosol)
   Genes: NZ_CP016211_1_5021312_5022634
2. butanal:NAD+ oxidoreductase (CoA-acylating), EC 1.2.1.10
   NAD + CoA + Butanal ⇌ H+ + NADH + Butyryl-CoA  (cytosol)
   Genes: NZ_CP016211_1_5021312_5022634

sulfoacetaldehyde degradation IV
1. acetaldehyde:NAD+ oxidoreductase (CoA-acetylating), EC 1.2.1.10
   NAD + CoA + Acetaldehyde ⇌ H+ + NADH + Acetyl-CoA  (cytosol)
   Genes: NZ_CP016211_1_5021312_5022634
2. butanal:NAD+ oxidoreductase (CoA-acylating), EC 1.2.1.10
   NAD + CoA + Butanal ⇌ H+ + NADH + Butyryl-CoA  (cytosol)
   Genes: NZ_CP016211_1_5021312_5022634

methanogenesis from acetate
1. acetyl-CoA:phosphate acetyltransferase, EC 2.3.1.8
   Phosphate + Acetyl-CoA ⇌ CoA + Acetylphosphate  (cytosol)
2. ATP:acetate phosphotransferase, EC 2.7.2.15, 2.7.2.1
   ATP + Acetate ⇌ ADP + Acetylphosphate  (cytosol)

acetate and ATP formation from acetyl-CoA I
1. acetyl-CoA:phosphate acetyltransferase, EC 2.3.1.8
   Phosphate + Acetyl-CoA ⇌ CoA + Acetylphosphate  (cytosol)
2. ATP:acetate phosphotransferase, EC 2.7.2.15, 2.7.2.1
   ATP + Acetate ⇌ ADP + Acetylphosphate  (cytosol)

sulfoacetaldehyde degradation I
1. acetyl-CoA:phosphate acetyltransferase, EC 2.3.1.8
   Phosphate + Acetyl-CoA ⇌ CoA + Acetylphosphate  (cytosol)

pyruvate fermentation to acetate II
1. acetyl-CoA:phosphate acetyltransferase, EC 2.3.1.8
   Phosphate + Acetyl-CoA ⇌ CoA + Acetylphosphate  (cytosol)
2. ATP:acetate phosphotransferase, EC 2.7.2.15, 2.7.2.1
   ATP + Acetate ⇌ ADP + Acetylphosphate  (cytosol)

sulfolactate degradation II
1. acetyl-CoA:phosphate acetyltransferase, EC 2.3.1.8
   Phosphate + Acetyl-CoA ⇌ CoA + Acetylphosphate  (cytosol)
2. sulfopyruvate carboxy-lyase, EC 4.1.1.79
   H+ + 3-Sulfopyruvate → CO2 + Sulfoacetaldehyde  (cytosol)

2-deoxy-D-ribose degradation II
1. Acetyl-CoA:acetyl-CoA C-acetyltransferase, EC 2.3.1.16, 2.3.1.9
   2 Acetyl-CoA ⇌ CoA + Acetoacetyl-CoA  (cytosol)
   Genes: NZ_CP016211_1_11582027_11580825 or NZ_CP016211_1_11746248_11747453 or NZ_CP016211_1_11976313_11975165 or NZ_CP016211_1_12117659_12118888 or NZ_CP016211_1_13986125_13987357 or NZ_CP016211_1_3589610_3588408 or NZ_CP016211_1_3790429_3789248
2. butanoyl-CoA:acetyl-CoA C-butanoyltransferase, EC 2.3.1.16, 2.3.1.9
   Acetyl-CoA + Butyryl-CoA ⇌ CoA + 3-Oxohexanoyl-CoA  (cytosol)
   Genes: NZ_CP016211_1_11582027_11580759 or NZ_CP016211_1_11746263_11747450

L-glutamate degradation I
1. L-Glutamate:NAD+ oxidoreductase (deaminating), EC 1.4.1.3
   H2O + NAD + L-Glutamate ⇌ H+ + NH3 + NADH + 2-Oxoglutarate  (cytosol)
   Genes: NZ_CP016211_1_7954315_7953320

L-glutamate biosynthesis II
1. L-Glutamate:NAD+ oxidoreductase (deaminating), EC 1.4.1.3
   H2O + NAD + L-Glutamate ⇌ H+ + NH3 + NADH + 2-Oxoglutarate  (cytosol)
   Genes: NZ_CP016211_1_7954315_7953320
2. L-Glutamate:NADP+ oxidoreductase (deaminating), EC 1.4.1.4
   H2O + L-Glutamate + NADP ⇌ H+ + NH3 + 2-Oxoglutarate + NADPH  (cytosol)
   Genes: NZ_CP016211_1_13153802_13152369 and NZ_CP016211_1_13158404_13154046

L-glutamate degradation X
1. L-Glutamate:NAD+ oxidoreductase (deaminating), EC 1.4.1.3
   H2O + NAD + L-Glutamate ⇌ H+ + NH3 + NADH + 2-Oxoglutarate  (cytosol)
   Genes: NZ_CP016211_1_7954315_7953320
2. L-Glutamate:NADP+ oxidoreductase (deaminating), EC 1.4.1.4
   H2O + L-Glutamate + NADP ⇌ H+ + NH3 + 2-Oxoglutarate + NADPH  (cytosol)
   Genes: NZ_CP016211_1_13153802_13152369 and NZ_CP016211_1_13158404_13154046

ethene biosynthesis IV (engineered)
1. L-Glutamate:NAD+ oxidoreductase (deaminating), EC 1.4.1.3
   H2O + NAD + L-Glutamate ⇌ H+ + NH3 + NADH + 2-Oxoglutarate  (cytosol)
   Genes: NZ_CP016211_1_7954315_7953320

L-glutamate biosynthesis III
1. L-Glutamate:NADP+ oxidoreductase (deaminating), EC 1.4.1.4
   H2O + L-Glutamate + NADP ⇌ H+ + NH3 + 2-Oxoglutarate + NADPH  (cytosol)
   Genes: NZ_CP016211_1_13153802_13152369 and NZ_CP016211_1_13158404_13154046

L-glutamine degradation I
1. L-Glutamine amidohydrolase, EC 3.5.1.38, 3.5.1.2
   H2O + L-Glutamine → NH3 + L-Glutamate  (cytosol)
   Genes: NZ_CP016211_1_9526792_9526124
2. D-Glutamine amidohydrolase, EC 3.5.1.38, 3.5.1.2
   H2O + D-Glutamine → NH3 + D-Glutamate  (cytosol)
   Genes: NZ_CP016211_1_9526792_9526124

L-glutamate biosynthesis I
1. L-Glutamine amidohydrolase, EC 3.5.1.38, 3.5.1.2
   H2O + L-Glutamine → NH3 + L-Glutamate  (cytosol)
   Genes: NZ_CP016211_1_9526792_9526124
2. D-Glutamine amidohydrolase, EC 3.5.1.38, 3.5.1.2
   H2O + D-Glutamine → NH3 + D-Glutamate  (cytosol)
   Genes: NZ_CP016211_1_9526792_9526124

L-alanine degradation III
1. L-Alanine:2-oxoglutarate aminotransferase, EC 2.6.1.2
   2-Oxoglutarate + L-Alanine ⇌ Pyruvate + L-Glutamate  (cytosol)
   Genes: NZ_CP016211_1_4207570_4208757

L-alanine biosynthesis II
1. L-Alanine:2-oxoglutarate aminotransferase, EC 2.6.1.2
   2-Oxoglutarate + L-Alanine ⇌ Pyruvate + L-Glutamate  (cytosol)
   Genes: NZ_CP016211_1_4207570_4208757

trans-4-hydroxy-L-proline degradation II
1. 2,5-dioxopentanoate:NADP+ 5-oxidoreductase, EC 1.2.1.3, 1.1.1.70
   H2O + NADP + 2,5-Dioxopentanoate ⇌ 2 H+ + 2-Oxoglutarate + NADPH  (cytosol)
   Genes: NZ_CP016211_1_13020387_13018873 or NZ_CP016211_1_14442815_14441388 or NZ_CP016211_1_15517313_15515907 or NZ_CP016211_1_2847230_2848525 or NZ_CP016211_1_6107594_6108952 or NZ_CP016211_1_6728941_6727532

L-arabinose degradation III
1. 2,5-dioxopentanoate:NADP+ 5-oxidoreductase, EC 1.2.1.3, 1.1.1.70
   H2O + NADP + 2,5-Dioxopentanoate ⇌ 2 H+ + 2-Oxoglutarate + NADPH  (cytosol)
   Genes: NZ_CP016211_1_13020387_13018873 or NZ_CP016211_1_14442815_14441388 or NZ_CP016211_1_15517313_15515907 or NZ_CP016211_1_2847230_2848525 or NZ_CP016211_1_6107594_6108952 or NZ_CP016211_1_6728941_6727532

D-arabinose degradation III
1. 2,5-dioxopentanoate:NADP+ 5-oxidoreductase, EC 1.2.1.3, 1.1.1.70
   H2O + NADP + 2,5-Dioxopentanoate ⇌ 2 H+ + 2-Oxoglutarate + NADPH  (cytosol)
   Genes: NZ_CP016211_1_13020387_13018873 or NZ_CP016211_1_14442815_14441388 or NZ_CP016211_1_15517313_15515907 or NZ_CP016211_1_2847230_2848525 or NZ_CP016211_1_6107594_6108952 or NZ_CP016211_1_6728941_6727532

D-galacturonate degradation II
1. 5-Dehydro-4-deoxy-D-glucarate hydro-lyase (decarboxylating), EC 4.2.1.41
   H+ + 5-Dehydro-4-deoxy-D-glucarate → CO2 + H2O + 2,5-Dioxopentanoate  (cytosol)
2. 2,5-dioxopentanoate:NADP+ 5-oxidoreductase, EC 1.2.1.3, 1.1.1.70
   H2O + NADP + 2,5-Dioxopentanoate ⇌ 2 H+ + 2-Oxoglutarate + NADPH  (cytosol)
   Genes: NZ_CP016211_1_13020387_13018873 or NZ_CP016211_1_14442815_14441388 or NZ_CP016211_1_15517313_15515907 or NZ_CP016211_1_2847230_2848525 or NZ_CP016211_1_6107594_6108952 or NZ_CP016211_1_6728941_6727532

D-glucarate degradation II
1. 5-Dehydro-4-deoxy-D-glucarate hydro-lyase (decarboxylating), EC 4.2.1.41
   H+ + 5-Dehydro-4-deoxy-D-glucarate → CO2 + H2O + 2,5-Dioxopentanoate  (cytosol)
2. 2,5-dioxopentanoate:NADP+ 5-oxidoreductase, EC 1.2.1.3, 1.1.1.70
   H2O + NADP + 2,5-Dioxopentanoate ⇌ 2 H+ + 2-Oxoglutarate + NADPH  (cytosol)
   Genes: NZ_CP016211_1_13020387_13018873 or NZ_CP016211_1_14442815_14441388 or NZ_CP016211_1_15517313_15515907 or NZ_CP016211_1_2847230_2848525 or NZ_CP016211_1_6107594_6108952 or NZ_CP016211_1_6728941_6727532

D-glucuronate degradation II
1. 5-Dehydro-4-deoxy-D-glucarate hydro-lyase (decarboxylating), EC 4.2.1.41
   H+ + 5-Dehydro-4-deoxy-D-glucarate → CO2 + H2O + 2,5-Dioxopentanoate  (cytosol)
2. 2,5-dioxopentanoate:NADP+ 5-oxidoreductase, EC 1.2.1.3, 1.1.1.70
   H2O + NADP + 2,5-Dioxopentanoate ⇌ 2 H+ + 2-Oxoglutarate + NADPH  (cytosol)
   Genes: NZ_CP016211_1_13020387_13018873 or NZ_CP016211_1_14442815_14441388 or NZ_CP016211_1_15517313_15515907 or NZ_CP016211_1_2847230_2848525 or NZ_CP016211_1_6107594_6108952 or NZ_CP016211_1_6728941_6727532

D-xylose degradation III
1. 2,5-dioxopentanoate:NADP+ 5-oxidoreductase, EC 1.2.1.3, 1.1.1.70
   H2O + NADP + 2,5-Dioxopentanoate ⇌ 2 H+ + 2-Oxoglutarate + NADPH  (cytosol)
   Genes: NZ_CP016211_1_13020387_13018873 or NZ_CP016211_1_14442815_14441388 or NZ_CP016211_1_15517313_15515907 or NZ_CP016211_1_2847230_2848525 or NZ_CP016211_1_6107594_6108952 or NZ_CP016211_1_6728941_6727532

L-lyxonate degradation
1. 2,5-dioxopentanoate:NADP+ 5-oxidoreductase, EC 1.2.1.3, 1.1.1.70
   H2O + NADP + 2,5-Dioxopentanoate ⇌ 2 H+ + 2-Oxoglutarate + NADPH  (cytosol)
   Genes: NZ_CP016211_1_13020387_13018873 or NZ_CP016211_1_14442815_14441388 or NZ_CP016211_1_15517313_15515907 or NZ_CP016211_1_2847230_2848525 or NZ_CP016211_1_6107594_6108952 or NZ_CP016211_1_6728941_6727532

D-xylose degradation V
1. 2,5-dioxopentanoate:NADP+ 5-oxidoreductase, EC 1.2.1.3, 1.1.1.70
   H2O + NADP + 2,5-Dioxopentanoate ⇌ 2 H+ + 2-Oxoglutarate + NADPH  (cytosol)
   Genes: NZ_CP016211_1_13020387_13018873 or NZ_CP016211_1_14442815_14441388 or NZ_CP016211_1_15517313_15515907 or NZ_CP016211_1_2847230_2848525 or NZ_CP016211_1_6107594_6108952 or NZ_CP016211_1_6728941_6727532

FeMo cofactor biosynthesis
1. acetyl-CoA:2-oxoglutarate C-acetyltransferase (thioester-hydrolysing, carboxymethyl forming), EC 2.3.3.14, 4.1.3.21
   H+ + CoA + Homocitrate ⇌ H2O + 2-Oxoglutarate + Acetyl-CoA  (cytosol)

oxalate degradation IV
1. oxalate:oxygen oxidoreductase, EC 1.2.3.4
   2 H+ + O2 + Oxalate → 2 CO2 + H2O2  (cytosol)
   Genes: NZ_CP016211_1_634272_632785

UDP-alpha-D-glucuronate biosynthesis (from UDP-glucose)
1. UDP-glucose:NAD+ 6-oxidoreductase, EC 1.1.1.22
   H2O + 2 NAD + UDP-glucose ⇌ 3 H+ + 2 NADH + UDPglucuronate  (cytosol)
   Genes: NZ_CP016211_1_5663211_5664509 or NZ_CP016211_1_6749763_6748468

teichuronic acid biosynthesis (B. subtilis 168)
1. UDP-glucose:NAD+ 6-oxidoreductase, EC 1.1.1.22
   H2O + 2 NAD + UDP-glucose ⇌ 3 H+ + 2 NADH + UDPglucuronate  (cytosol)
   Genes: NZ_CP016211_1_5663211_5664509 or NZ_CP016211_1_6749763_6748468
2. UDP-N-acetyl-D-glucosamine 4-epimerase, EC 5.1.3.2
   UDP-N-acetylglucosamine ⇌ UDP-N-acetyl-D-galactosamine  (cytosol)
   Genes: NZ_CP016211_1_6254074_6255045

glycine degradation (Stickland reaction)
1. ATP:acetate phosphotransferase, EC 2.7.2.15, 2.7.2.1
   ATP + Acetate ⇌ ADP + Acetylphosphate  (cytosol)

phosphonoacetate degradation
1. Phosphonoacetate phosphonohydrolase, EC 3.11.1.2
   H2O + Fosfonet → Phosphate + Acetate  (cytosol)
   Genes: NZ_CP016211_1_6106145_6107359

glycine biosynthesis III
1. L-Alanine:glyoxylate aminotransferase, EC 2.6.1.44
   L-Alanine + Glyoxalate → Pyruvate + Glycine  (cytosol)
   Genes: NZ_CP016211_1_5391883_5390735

L-alanine degradation IV
1. L-Alanine:NAD+ oxidoreductase (deaminating), EC 1.4.1.1
   H2O + NAD + L-Alanine → Pyruvate + H+ + NH3 + NADH  (cytosol)
   Genes: NZ_CP016211_1_10546880_10545774

L-alanine degradation I
1. alanine racemase, EC 5.1.1.10, 5.1.1.1
   L-Alanine ⇌ D-Alanine  (cytosol)
   Genes: NZ_CP016211_1_9609267_9608083

ansatrienin biosynthesis
1. alanine racemase, EC 5.1.1.10, 5.1.1.1
   L-Alanine ⇌ D-Alanine  (cytosol)
   Genes: NZ_CP016211_1_9609267_9608083

PWY-8072
1. alanine racemase, EC 5.1.1.10, 5.1.1.1
   L-Alanine ⇌ D-Alanine  (cytosol)
   Genes: NZ_CP016211_1_9609267_9608083

UDP-N-acetyl-D-galactosamine biosynthesis I
1. UDP-N-acetyl-D-glucosamine 4-epimerase, EC 5.1.3.2
   UDP-N-acetylglucosamine ⇌ UDP-N-acetyl-D-galactosamine  (cytosol)
   Genes: NZ_CP016211_1_6254074_6255045

UDP-2,3-diacetamido-2,3-dideoxy-alpha-D-mannuronate biosynthesis
1. UDP-N-acetyl-D-glucosamine:NAD+ 6-oxidoreductase, EC 1.1.1.136
   H2O + 2 NAD + UDP-N-acetylglucosamine ⇌ 3 H+ + 2 NADH + UDP-N-acetyl-D-glucosaminouronate  (cytosol)
   Genes: NZ_CP016211_1_11795353_11796645 or NZ_CP016211_1_14177318_14176053

UDP-N-acetyl-alpha-D-galactosaminuronate biosynthesis
1. UDP-N-acetyl-D-glucosamine:NAD+ 6-oxidoreductase, EC 1.1.1.136
   H2O + 2 NAD + UDP-N-acetylglucosamine ⇌ 3 H+ + 2 NADH + UDP-N-acetyl-D-glucosaminouronate  (cytosol)
   Genes: NZ_CP016211_1_11795353_11796645 or NZ_CP016211_1_14177318_14176053

6-hydroxymethyl-dihydropterin diphosphate biosynthesis III (Chlamydia)
1. GTP 7,8-8,9-dihydrolase (diphosphate-forming), EC 3.5.4.25
   3 H2O + GTP → 3 H+ + PPi + Formate + 2,5-Diamino-6-(5'-phosphoribosylamino)-4-pyrimidineone  (cytosol)
   Genes: NZ_CP016211_1_9498359_9497274
2. 2-amino-4-hydroxy-6-(D-erythro-1,2,3-trihydroxypropyl)-7,8-dihydropteridine glycolaldehyde-lyase, EC 4.1.2.25
   Dihydroneopterin → Glycolaldehyde + 6-hydroxymethyl dihydropterin  (cytosol)

L-lysine degradation VIII
1. L-Lysine:NAD+ 6-oxidoreductase (deaminating), EC 1.4.1.18
   H2O + NAD + L-Lysine ⇌ H+ + NH3 + NADH + Allysine  (cytosol)
2. (S)-2-Amino-6-oxohexanoate hydro-lyase (spontaneous), EC 1.4.1.18
   2-Aminoadipate 6-semialdehyde → H+ + H2O + delta1-Piperideine-6-L-carboxylate  (cytosol)

aerobactin biosynthesis
1. L-lysine,NADPH:oxygen oxidoreductase (6-hydroxylating), EC 1.14.13.59, 1.13.12.10
   O2 + NADPH + L-Lysine → H2O + NADP + N6-Hydroxy-L-lysine  (cytosol)
   Genes: NZ_CP016211_1_10985232_10986464

glycolate and glyoxylate degradation II
1. acetyl-CoA:glyoxylate C-acetyltransferase (thioester-hydrolysing, carboxymethyl-forming), EC 2.3.3.9, 4.1.3.2
   H2O + Acetyl-CoA + Glyoxalate → H+ + CoA + L-Malate  (cytosol)
   Genes: NZ_CP016211_1_12108254_12109780

D-xylose degradation IV
1. acetyl-CoA:glyoxylate C-acetyltransferase (thioester-hydrolysing, carboxymethyl-forming), EC 2.3.3.9, 4.1.3.2
   H2O + Acetyl-CoA + Glyoxalate → H+ + CoA + L-Malate  (cytosol)
   Genes: NZ_CP016211_1_12108254_12109780

L-arabinose degradation IV
1. acetyl-CoA:glyoxylate C-acetyltransferase (thioester-hydrolysing, carboxymethyl-forming), EC 2.3.3.9, 4.1.3.2
   H2O + Acetyl-CoA + Glyoxalate → H+ + CoA + L-Malate  (cytosol)
   Genes: NZ_CP016211_1_12108254_12109780

3-dehydroquinate biosynthesis II (archaea)
1. ATP:L-aspartate 4-phosphotransferase, EC 2.7.2.4
   ATP + L-Aspartate ⇌ ADP + 4-Phospho-L-aspartate  (cytosol)
   Genes: NZ_CP016211_1_12417409_12418599 or NZ_CP016211_1_13410437_13409253
2. L-Aspartate-4-semialdehyde:NADP+ oxidoreductase (phosphorylating), EC 1.2.1.11
   Phosphate + NADP + L-Aspartate4-semialdehyde ⇌ H+ + NADPH + 4-Phospho-L-aspartate  (cytosol)
   Genes: NZ_CP016211_1_3671953_3672906

spermidine biosynthesis II
1. ATP:L-aspartate 4-phosphotransferase, EC 2.7.2.4
   ATP + L-Aspartate ⇌ ADP + 4-Phospho-L-aspartate  (cytosol)
   Genes: NZ_CP016211_1_12417409_12418599 or NZ_CP016211_1_13410437_13409253
2. L-Aspartate-4-semialdehyde:NADP+ oxidoreductase (phosphorylating), EC 1.2.1.11
   Phosphate + NADP + L-Aspartate4-semialdehyde ⇌ H+ + NADPH + 4-Phospho-L-aspartate  (cytosol)
   Genes: NZ_CP016211_1_3671953_3672906

grixazone biosynthesis
1. ATP:L-aspartate 4-phosphotransferase, EC 2.7.2.4
   ATP + L-Aspartate ⇌ ADP + 4-Phospho-L-aspartate  (cytosol)
   Genes: NZ_CP016211_1_12417409_12418599 or NZ_CP016211_1_13410437_13409253
2. L-Aspartate-4-semialdehyde:NADP+ oxidoreductase (phosphorylating), EC 1.2.1.11
   Phosphate + NADP + L-Aspartate4-semialdehyde ⇌ H+ + NADPH + 4-Phospho-L-aspartate  (cytosol)
   Genes: NZ_CP016211_1_3671953_3672906

L-methionine biosynthesis IV
1. ATP:L-aspartate 4-phosphotransferase, EC 2.7.2.4
   ATP + L-Aspartate ⇌ ADP + 4-Phospho-L-aspartate  (cytosol)
   Genes: NZ_CP016211_1_12417409_12418599 or NZ_CP016211_1_13410437_13409253
2. L-Aspartate-4-semialdehyde:NADP+ oxidoreductase (phosphorylating), EC 1.2.1.11
   Phosphate + NADP + L-Aspartate4-semialdehyde ⇌ H+ + NADPH + 4-Phospho-L-aspartate  (cytosol)
   Genes: NZ_CP016211_1_3671953_3672906

cremeomycin biosynthesis
1. ATP:L-aspartate 4-phosphotransferase, EC 2.7.2.4
   ATP + L-Aspartate ⇌ ADP + 4-Phospho-L-aspartate  (cytosol)
   Genes: NZ_CP016211_1_12417409_12418599 or NZ_CP016211_1_13410437_13409253
2. L-Aspartate-4-semialdehyde:NADP+ oxidoreductase (phosphorylating), EC 1.2.1.11
   Phosphate + NADP + L-Aspartate4-semialdehyde ⇌ H+ + NADPH + 4-Phospho-L-aspartate  (cytosol)
   Genes: NZ_CP016211_1_3671953_3672906

PWY-6559-2
1. ATP:L-aspartate 4-phosphotransferase, EC 2.7.2.4
   ATP + L-Aspartate ⇌ ADP + 4-Phospho-L-aspartate  (cytosol)
   Genes: NZ_CP016211_1_12417409_12418599 or NZ_CP016211_1_13410437_13409253
2. L-Aspartate-4-semialdehyde:NADP+ oxidoreductase (phosphorylating), EC 1.2.1.11
   Phosphate + NADP + L-Aspartate4-semialdehyde ⇌ H+ + NADPH + 4-Phospho-L-aspartate  (cytosol)
   Genes: NZ_CP016211_1_3671953_3672906

L-asparagine biosynthesis I
1. L-Aspartate:ammonia ligase (AMP-forming), EC 6.3.5.4
   NH3 + ATP + L-Aspartate → 2 H+ + AMP + PPi + L-Asparagine  (cytosol)
2. L-aspartate:L-glutamine amido-ligase (AMP-forming), EC 6.3.5.4
   H2O + ATP + L-Glutamine + L-Aspartate → 2 H+ + L-Glutamate + AMP + PPi + L-Asparagine  (cytosol)

L-asparagine biosynthesis II
1. L-Aspartate:ammonia ligase (AMP-forming), EC 6.3.5.4
   NH3 + ATP + L-Aspartate → 2 H+ + AMP + PPi + L-Asparagine  (cytosol)

L-asparagine degradation I
1. L-Asparagine amidohydrolase, EC 3.5.1.38, 3.5.1.1
   H2O + L-Asparagine → NH3 + L-Aspartate  (cytosol)

PWY-8402
1. L-Asparagine amidohydrolase, EC 3.5.1.38, 3.5.1.1
   H2O + L-Asparagine → NH3 + L-Aspartate  (cytosol)

L-glutamate degradation IX (via 4-aminobutanoate)
1. L-aspartate 1-carboxy-lyase (beta-alanine-forming), EC 4.1.1.11
   H+ + L-Aspartate → CO2 + beta-Alanine  (cytosol)
2. 3-Sulfo-L-alanine carboxy-lyase (taurine-forming), EC 4.1.1.29
   H+ + L-Cysteate → CO2 + Taurine  (cytosol)
   Genes: NZ_CP016211_1_11929296_11928118

beta-alanine biosynthesis III
1. L-aspartate 1-carboxy-lyase (beta-alanine-forming), EC 4.1.1.11
   H+ + L-Aspartate → CO2 + beta-Alanine  (cytosol)

PWY-8419
1. L-Aspartate ammonia-lyase, EC 4.3.1.1
   L-Aspartate → NH3 + Fumarate  (cytosol)
   Genes: NZ_CP016211_1_11113105_11111723 or NZ_CP016211_1_1559121_1557742

S-(6-hydroxy-4-methylhexan-4-yl)-L-cysteinylglycine biosynthesis
1. glutathione gamma-glutamylaminopeptidase, EC 3.4.19.13
   H2O + GSH → L-Glutamate + Cys-Gly  (cytosol)
   Genes: NZ_CP016211_1_10202121_10200640 or NZ_CP016211_1_12851418_12849808 or NZ_CP016211_1_9899325_9900653

glutathione biosynthesis
1. L-Glutamate:L-cysteine gamma-ligase (ADP-forming), EC 6.3.2.2
   ATP + L-Glutamate + L-Cysteine → H+ + ADP + Phosphate + gamma-Glutamylcysteine  (cytosol)
   Genes: NZ_CP016211_1_3162322_3161237
2. gamma-L-Glutamyl-L-cysteine:glycine ligase (ADP-forming), EC 6.3.2.3
   ATP + Glycine + gamma-Glutamylcysteine → H+ + ADP + Phosphate + GSH  (cytosol)
   Genes: NZ_CP016211_1_9898962_9898084

ophthalmate biosynthesis
1. L-Glutamate:L-cysteine gamma-ligase (ADP-forming), EC 6.3.2.2
   ATP + L-Glutamate + L-Cysteine → H+ + ADP + Phosphate + gamma-Glutamylcysteine  (cytosol)
   Genes: NZ_CP016211_1_3162322_3161237
2. gamma-L-Glutamyl-L-cysteine:glycine ligase (ADP-forming), EC 6.3.2.3
   ATP + Glycine + gamma-Glutamylcysteine → H+ + ADP + Phosphate + GSH  (cytosol)
   Genes: NZ_CP016211_1_9898962_9898084